Organism: Oryza sativa Kitaake
Source: MapMan bin assignment (PLAZA 5.0)

Genes assigned to this bin (3):
- OsKitaake06g259000
- OsKitaake02g395300
- OsKitaake01g437800

MapMan bin: Protein homeostasis > proteolysis > metallopeptidase activities > M3-class metalloprotease
Identifier: 19.4.5.1
Parent bin: Protein homeostasis > proteolysis > metallopeptidase activities
